Novobiocin biosynthesis in Methanosaeta harundinacea (strain 6Ac)
Subsystem of Path2Models BMID000000142829, a genome-scale metabolic model of Methanosaeta harundinacea (strain 6Ac). It holds 2 reactions and 5 genes.
The model assigns no subsystems; reactions are grouped by the KEGG pathway of their KEGG reaction, so a group may be only a fragment of its pathway. Arrows are two-way because the pipeline did not curate directions.

1. L-tyrosine:2-oxoglutarate aminotransferase, EC 2.6.1.1, 2.6.1.5, 2.6.1.57, 2.6.1.9
   2-oxoglutarate + L-tyrosine zwitterion <=> 3-(4-hydroxyphenyl)pyruvate + L-glutamate  (intracellular)
   Genes: MHAR_RS03595 or MHAR_RS07095 or MHAR_RS09515 or hisC

2. Prephenate:NAD+ oxidoreductase(decarboxylating), EC 1.3.1.12, 1.3.1.43, 1.3.1.52
   prephenate + NAD(+) <=> NADH(2-) + CO(2) + 3-(4-hydroxyphenyl)pyruvate  (intracellular)
   Genes: MHAR_RS08290

Genes: MHAR_RS03595, MHAR_RS07095, MHAR_RS09515, hisC, MHAR_RS08290